Protein lipoylation via endogenous pathway in Neisseria zalophi

Class: Protein modification. Proteins placed by automatic annotation (unreviewed entries).

Sub-pathway: protein N(6)-(lipoyl)lysine from octanoyl-[acyl-carrier-protein]
Step 1 of 2: lipoyl(octanoyl) transferase (EC 2.3.1.181). Genes: lipB (D0T92_08620, A0A5J6PWC9)
  octanoyl-[ACP] + L-lysyl-[protein] = N(6)-octanoyl-L-lysyl-[protein] + holo-[ACP] + H(+) [RHEA:17665]
Step 2 of 2: lipoyl synthase (EC 2.8.1.8). Genes: lipA (D0T92_08625, A0A5J6Q0Q5)
  [[Fe-S] cluster scaffold protein carrying a second [4Fe-4S](2+) cluster] + N(6)-octanoyl-L-lysyl-[protein] + 2 oxidized [2Fe-2S]-[ferredoxin] + 2 S-adenosyl-L-methionine + 4 H(+) = [[Fe-S] cluster scaffold protein] + N(6)-[(R)-dihydrolipoyl]-L-lysyl-[protein] + 4 Fe(3+) + 2 hydrogen sulfide + 2 5'-deoxyadenosine + 2 L-methionine + 2 reduced [2Fe-2S]-[ferredoxin] [RHEA:16585]
